# mTOR signaling pathway - Clarias gariepinus (North African catfish)
KEGG pathway cgar04150
Organism: Clarias gariepinus (North African catfish) (Eukaryotes > Animals > Fishes > Siluriformes)
The steps and any description are KEGG's general ones. This genome's genes are matched to them by orthology.
Class: Environmental Information Processing > Signal transduction

Interactions and regulation (reference wiring, genes placed by orthology)
* Key: -> activation, -| inhibition, => induced expression, =| repressed expression, --- binding, -+- dissociation, ..> indirect effect, -/- lost interaction, ... state change.
* L-Leucine -| sesn2
* sesn2 -| mios group (mios, seh1l, wdr24, wdr59, sec13)
* mios group -| depdc5/nprl2/nprl3
* depdc5/nprl2/nprl3 -| rraga
* rraga --- rragcb/rragca/rragd
* L-Arginine -| castor1
* castor1 -| mios group
* castor1 --- castor2
* AMP -> prkaa1/prkaa2
* prkaa1/prkaa2 -> the complex of tsc1b/tsc1a/tsc2 + tbc1d7 (phosphorylation)
* prkaa1/prkaa2 -| mtor (phosphorylation)
* the complex of tsc1b/tsc1a/tsc2 + tbc1d7 -| rheb/rhebl1
* rheb/rhebl1 -> mtor
* mtor --- mlst8; telo2; rptor; tti1
* mtor -> clip1a/128545687 [CLIP1]; grb10b/128515777 [GRB10]; lpin1b group (lpin1b, lpin2, lpin1a, 128524328 [LPIN], zgc:123305); rps6kb1b/128508546 [RPS6KB] (phosphorylation)
* mtor -| ulk1b/ulk1a/ulk2; eif4ebp1 (phosphorylation)
* telo2 --- tti1
* eif4ebp1 -| eif4e2rs1 group (eif4e2rs1, eif4e1b, eif4e2, eif4eb, eif4e1c, eif4ea)
* rps6kb1b/128508546 [RPS6KB] -> eif4ba/eif4bb; rps6 (phosphorylation)
* the complex of stk11 + strada/stradb + cab39l/cab39l1 -> prkaa1/prkaa2 (phosphorylation)
* slc38a9 -> lamtor1 group (lamtor1, lamtor2, lamtor3, lamtor4)
* lamtor1 group -> the complex of rraga + rragcb/rragca/rragd
* the complex of rraga + rragcb/rragca/rragd -> mtor
* atp6v1ab group (atp6v1ab, atp6v1b2b, atp6v1b2a, atp6v1c1a, atp6v1c1b, atp6v1c2, atp6v1d, atp6v1e1a, atp6v1e1b, atp6v1f, atp6v1g1, atp6v1h) -> lamtor1 group
* fnip1/fnip2 --- flcn
* the complex of flcn + fnip1/fnip2 -> the complex of rraga + rragcb/rragca/rragd
* skp2 -| rraga (ubiquitination)
* rnf152 -| rraga (ubiquitination)
* wnt1 group (wnt1, wnt2ba, wnt2, wnt2bb, wnt4, wnt4b, wnt5a, wnt5b, wnt6b, wnt6a, wnt7ab, wnt7aa, wnt7bb, wnt7ba, wnt9a, wnt9b, wnt10b, wnt10a, wnt11f2, wnt11, wnt16) -> the complex of fzd7a group (fzd7a, fzd7b, fzd2, fzd3a, fzd3b, fzd4, fzd8a, fzd5, fzd6, fzd9a, fzd9b, fzd10) + lrp5/lrp6
* the complex of fzd7a group + lrp5/lrp6 -> dvl1a group (dvl1a, dvl3a, dvl2, 128527691 [DVL])
* dvl1a group -| gsk3bb/gsk3ba
* gsk3bb/gsk3ba -> the complex of tsc1b/tsc1a/tsc2 + tbc1d7 (phosphorylation)
* tnfa -> tnfrsf1a
* tnfrsf1a -> ikbkb
* ikbkb -| the complex of tsc1b/tsc1a/tsc2 + tbc1d7 (phosphorylation)
* fzd7a group --- lrp5/lrp6
* ddit4/128529343 [DDIT4] -> the complex of tsc1b/tsc1a/tsc2 + tbc1d7
* deptor -| mtor
* ptena/ptenb -| Phosphatidylinositol-3,4,5-trisphosphate (phosphorylation)
* Phosphatidylinositol-3,4,5-trisphosphate -> pdpk1a/pdpk1b
* pdpk1a/pdpk1b -> akt3b group (akt3b, akt2, akt3a, akt1) (phosphorylation)
* akt3b group -> chuk
* akt3b group -| akt1s1; the complex of tsc1b/tsc1a/tsc2 + tbc1d7 (phosphorylation)
* akt1s1 -| rptor; mtor
* chuk -> mtor (phosphorylation)
* mtor --- rictorb
* mtor -> rhoac group (rhoac, rhoca, rhocb, rhoaa, rhoab, 128511466 [RHOA]); prkcaa group (prkcaa, prkcab, prkcba, prkcbb, prkcg); sgk1/sgk2b/si:ch211-195b13.1 (phosphorylation)
* rictorb --- mapkap1; prr5l group (prr5l, prr5a, prr5b, 128519129 [PRR5])
* igf1/ins/128544660 [INS] -> igf1ra group (igf1ra, igf1rb, insra, insrb)
* igf1ra group -> grb2a/grb2b; irs1
* grb2a/grb2b -> sos2/sos1
* sos2/sos1 -> hrasa group (hrasa, hrasb, kras, nras, zgc:55558)
* hrasa group -> braf/raf1a/raf1b
* braf/raf1a/raf1b -> map2k1/map2k2b/map2k2a (phosphorylation)
* map2k1/map2k2b/map2k2a -> mapk1/mapk3 (phosphorylation)
* mapk1/mapk3 -> rps6ka3a group (rps6ka3a, rps6ka3b, rps6ka2, rps6kal, rps6ka1) (phosphorylation)
* mapk1/mapk3 -| the complex of tsc1b/tsc1a/tsc2 + tbc1d7 (phosphorylation)
* rps6ka3a group -| the complex of tsc1b/tsc1a/tsc2 + tbc1d7 (phosphorylation)
* irs1 -> pik3cd group (pik3cd, pik3cb, pik3ca, pik3r1, pik3r3b, zgc:158659) (phosphorylation)
* pik3cd group -> Phosphatidylinositol-3,4,5-trisphosphate
* pik3cd group -> mtor (phosphorylation)
* grb10b/128515777 [GRB10] -| igf1ra group
* rps6kb1b/128508546 [RPS6KB] -| irs1 (phosphorylation)

Genes
* wnt2ba (128527081): wingless-type MMTV integration site family, member 2 [K00182]
* wnt2 (128527819): wingless-type MMTV integration site family, member 2 [K00182]
* wnt2bb (128530303): wingless-type MMTV integration site family, member 2 [K00182]
* wnt4 (128511565): wingless-type MMTV integration site family, member 4 [K00408]
* wnt4b (128520307): wingless-type MMTV integration site family, member 4 [K00408]
* wnt5a (128530520): wingless-type MMTV integration site family, member 5 [K00444]
* wnt5b (128534088): wingless-type MMTV integration site family, member 5 [K00444]
* wnt6b (128524282): wingless-type MMTV integration site family, member 6 [K00445]
* wnt6a (128526772): wingless-type MMTV integration site family, member 6 [K00445]
* wnt7ab (128510426): wingless-type MMTV integration site family, member 7 [K00572]
* wnt7aa (128510920): wingless-type MMTV integration site family, member 7 [K00572]
* wnt7bb (128517435): wingless-type MMTV integration site family, member 7 [K00572]
* wnt7ba (128534253): wingless-type MMTV integration site family, member 7 [K00572]
* pik3cd (128510281): phosphatidylinositol-4,5-bisphosphate 3-kinase catalytic subunit alpha/beta/delta [K00922; EC 2.7.1.153]
* zgc:158659 (128510418): phosphatidylinositol-4,5-bisphosphate 3-kinase catalytic subunit alpha/beta/delta [K00922; EC 2.7.1.153]
* pik3cb (128513009): phosphatidylinositol-4,5-bisphosphate 3-kinase catalytic subunit alpha/beta/delta [K00922; EC 2.7.1.153]
* pik3ca (128542817): phosphatidylinositol-4,5-bisphosphate 3-kinase catalytic subunit alpha/beta/delta [K00922; EC 2.7.1.153]
* wnt9a (128531438): wingless-type MMTV integration site family, member 9 [K01064]
* wnt9b (128544814): wingless-type MMTV integration site family, member 9 [K01064]
* ptena (128535758): phosphatidylinositol-3,4,5-trisphosphate 3-phosphatase and dual-specificity protein phosphatase PTEN [K01110; EC 3.1.3.16, 3.1.3.48, 3.1.3.67]
* ptenb (128541426): phosphatidylinositol-3,4,5-trisphosphate 3-phosphatase and dual-specificity protein phosphatase PTEN [K01110; EC 3.1.3.16, 3.1.3.48, 3.1.3.67]
* wnt10b (128510496): wingless-type MMTV integration site family, member 10 [K01357]
* wnt10a (128524701): wingless-type MMTV integration site family, member 10 [K01357]
* wnt11f2 (128511821): wingless-type MMTV integration site family, member 11 [K01384]
* wnt11 (128545702): wingless-type MMTV integration site family, member 11 [K01384]
* wnt16 (128534327): wingless-type MMTV integration site family, member 16 [K01558]
* atp6v1h (128519277): V-type H+-transporting ATPase subunit H [K02144]
* atp6v1ab (128514294): V-type H+-transporting ATPase subunit A [K02145; EC 7.1.2.2]
* atp6v1b2b (128505692): V-type H+-transporting ATPase subunit B [K02147]
* atp6v1b2a (128535612): V-type H+-transporting ATPase subunit B [K02147]
* atp6v1c1a (128514447): V-type H+-transporting ATPase subunit C [K02148]
* atp6v1c1b (128516097): V-type H+-transporting ATPase subunit C [K02148]
* atp6v1c2 (128535497): V-type H+-transporting ATPase subunit C [K02148]
* atp6v1d (128514657): V-type H+-transporting ATPase subunit D [K02149]
* atp6v1e1a (128531522): V-type H+-transporting ATPase subunit E [K02150]
* atp6v1e1b (128533968): V-type H+-transporting ATPase subunit E [K02150]
* atp6v1f (128534334): V-type H+-transporting ATPase subunit F [K02151]
* atp6v1g1 (128511779): V-type H+-transporting ATPase subunit G [K02152]
* fzd2 (128544358): frizzled 2 [K02235]
* fzd3a (128514817): frizzled 3 [K02329]
* fzd3b (128536330): frizzled 3 [K02329]
* dvl1a (128510427): segment polarity protein dishevelled [K02353]
* dvl3a (128526748): segment polarity protein dishevelled [K02353]
* 128527691: segment polarity protein dishevelled [K02353]
* dvl2 (128528502): segment polarity protein dishevelled [K02353]
* fzd4 (128533268): frizzled 4 [K02354]
* fzd8a (128519756): frizzled 5/8 [K02375]
* fzd5 (128523680): frizzled 5/8 [K02375]
* fzd6 (128514302): frizzled 6 [K02376]
* fzd7a (128524213): frizzled 1/7 [K02432]
* fzd7b (128526962): frizzled 1/7 [K02432]
* pik3r1 (128512005): phosphoinositide-3-kinase regulatory subunit alpha/beta/delta [K02649]
* pik3r3b (128526368): phosphoinositide-3-kinase regulatory subunit alpha/beta/delta [K02649]
* prkcaa (128526302): classical protein kinase C alpha type [K02677; EC 2.7.11.13]
* prkcab (128544453): classical protein kinase C alpha type [K02677; EC 2.7.11.13]
* hrasa (128509179): GTPase HRas [K02833]
* hrasb (128518415): GTPase HRas [K02833]
* fzd9a (128512300): frizzled 9/10 [K02842]
* fzd9b (128527883): frizzled 9/10 [K02842]
* fzd10 (128530728): frizzled 9/10 [K02842]
* rps6 (128508851): small subunit ribosomal protein S6e [K02991]
* lrp5 (128531645): low density lipoprotein receptor-related protein 5/6 [K03068]
* lrp6 (128534292): low density lipoprotein receptor-related protein 5/6 [K03068]
* gsk3bb (128506536): glycogen synthase kinase 3 beta [K03083; EC 2.7.11.26]
* gsk3ba (128523985): glycogen synthase kinase 3 beta [K03083; EC 2.7.11.26]
* sos2 (128528645): son of sevenless [K03099]
* sos1 (128543286): son of sevenless [K03099]
* tnfa (128515867): tumor necrosis factor superfamily, member 2 [K03156]
* tnfrsf1a (128519803): tumor necrosis factor receptor superfamily member 1A [K03158]
* wnt1 (128510482): wingless-type MMTV integration site family, member 1 [K03209]
* eif4ba (128510406): translation initiation factor 4B [K03258]
* eif4bb (128526480): translation initiation factor 4B [K03258]
* eif4e2rs1 (128510481): translation initiation factor 4E [K03259]
* eif4e1b (128512399): translation initiation factor 4E [K03259]
* eif4e2 (128512749): translation initiation factor 4E [K03259]
* eif4eb (128529367): translation initiation factor 4E [K03259]
* eif4e1c (128529440): translation initiation factor 4E [K03259]
* eif4ea (128531416): translation initiation factor 4E [K03259]
* skp2 (128507127): F-box and leucine-rich repeat protein 1 (S-phase kinase-associated protein 2) [K03875]
* grb2a (128526138): growth factor receptor-bound protein 2 [K04364]
* grb2b (128544070): growth factor receptor-bound protein 2 [K04364]
* braf (128534078): B-Raf proto-oncogene serine/threonine-protein kinase [K04365; EC 2.7.11.1]
* raf1a (128509989): RAF proto-oncogene serine/threonine-protein kinase [K04366; EC 2.7.11.1]
* raf1b (128511192): RAF proto-oncogene serine/threonine-protein kinase [K04366; EC 2.7.11.1]
* map2k1 (128528276): mitogen-activated protein kinase kinase 1 [K04368; EC 2.7.12.2]
* map2k2b (128513324): mitogen-activated protein kinase kinase 2 [K04369; EC 2.7.12.2]
* map2k2a (128542987): mitogen-activated protein kinase kinase 2 [K04369; EC 2.7.12.2]
* lamtor3 (128528896): ragulator complex protein LAMTOR3 [K04370]
* mapk1 (128509292): mitogen-activated protein kinase 1/3 [K04371; EC 2.7.11.24]
* mapk3 (128544434): mitogen-activated protein kinase 1/3 [K04371; EC 2.7.11.24]
* rps6ka3a (128512149): ribosomal protein S6 kinase alpha-1/2/3/6 [K04373; EC 2.7.11.1]
* rps6ka3b (128513964): ribosomal protein S6 kinase alpha-1/2/3/6 [K04373; EC 2.7.11.1]
* rps6ka2 (128528867): ribosomal protein S6 kinase alpha-1/2/3/6 [K04373; EC 2.7.11.1]
* rps6kal (128531504): ribosomal protein S6 kinase alpha-1/2/3/6 [K04373; EC 2.7.11.1]
* rps6ka1 (128535490): ribosomal protein S6 kinase alpha-1/2/3/6 [K04373; EC 2.7.11.1]
* akt3b (128506413): RAC serine/threonine-protein kinase [K04456; EC 2.7.11.1]
* akt2 (128528375): RAC serine/threonine-protein kinase [K04456; EC 2.7.11.1]
* akt3a (128528685): RAC serine/threonine-protein kinase [K04456; EC 2.7.11.1]
* akt1 (128535613): RAC serine/threonine-protein kinase [K04456; EC 2.7.11.1]
* chuk (128528940): inhibitor of nuclear factor kappa-B kinase subunit alpha [K04467; EC 2.7.11.10]
* rhoac (128510179): Ras homolog gene family, member A [K04513]
* 128511466: Ras homolog gene family, member A [K04513]
* rhoca (128527172): Ras homolog gene family, member A [K04513]
* rhocb (128529958): Ras homolog gene family, member A [K04513]
* rhoaa (128530222): Ras homolog gene family, member A [K04513]
* rhoab (128530370): Ras homolog gene family, member A [K04513]
* ins (128512101): insulin [K04526]
* 128544660: insulin [K04526]
* insra (128517524): insulin receptor [K04527; EC 2.7.10.1]
* insrb (128542615): insulin receptor [K04527; EC 2.7.10.1]
* 128508546: ribosomal protein S6 kinase beta [K04688; EC 2.7.11.1]
* rps6kb1b (128533349): ribosomal protein S6 kinase beta [K04688; EC 2.7.11.1]
* igf1ra (128527739): insulin-like growth factor 1 receptor [K05087; EC 2.7.10.1]
* igf1rb (128542759): insulin-like growth factor 1 receptor [K05087; EC 2.7.10.1]
* igf1 (128534173): insulin-like growth factor 1 [K05459]
* pdpk1a (128518996): 3-phosphoinositide dependent protein kinase-1 [K06276; EC 2.7.11.1]
* pdpk1b (128520792): 3-phosphoinositide dependent protein kinase-1 [K06276; EC 2.7.11.1]
* prkaa1 (128512238): 5'-AMP-activated protein kinase, catalytic alpha subunit [K07198; EC 2.7.11.31]
* prkaa2 (128515208): 5'-AMP-activated protein kinase, catalytic alpha subunit [K07198; EC 2.7.11.31]
* mtor (128529741): serine/threonine-protein kinase mTOR [K07203; EC 2.7.11.1]
* rptor (128526297): regulatory associated protein of mTOR [K07204]
* eif4ebp1 (128508078): eukaryotic translation initiation factor 4E binding protein 1 [K07205]
* tsc1b (128507537): tuberous sclerosis 1 [K07206]
* tsc1a (128509305): tuberous sclerosis 1 [K07206]
* tsc2 (128507050): tuberous sclerosis 2 [K07207]
* rheb (128519788): Ras homolog enriched in brain [K07208]
* rhebl1 (128527052): Ras homolog enriched in brain [K07208]
* ikbkb (128530791): inhibitor of nuclear factor kappa-B kinase subunit beta [K07209; EC 2.7.11.10]
* stk11 (128513075): serine/threonine-protein kinase 11 [K07298; EC 2.7.11.1]
* kras (128505940): GTPase KRas [K07827]
* zgc:55558 (128544354): GTPase KRas [K07827]
* nras (128529982): GTPase NRas [K07828]
* mlst8 (128541651): target of rapamycin complex subunit LST8 [K08266]
* rictorb (128507334): rapamycin-insensitive companion of mTOR [K08267]
* ulk2 (128533107): serine/threonine-protein kinase ULK2 [K08269; EC 2.7.11.1]
* 128529343: DNA-damage-inducible transcript 4 [K08270]
* ddit4 (128541081): DNA-damage-inducible transcript 4 [K08270]
* strada (128544104): STE20-related kinase adapter protein alpha [K08271]
* cab39l (128506301): calcium binding protein 39 [K08272]
* cab39l1 (128531975): calcium binding protein 39 [K08272]
* flcn (128520065): folliculin [K09594]
* clip1a (128509054): CAP-Gly domain-containing linker protein 1 [K10421]
* 128545687: CAP-Gly domain-containing linker protein 1 [K10421]
* telo2 (128520992): telomere length regulation protein [K11137]
* sgk1 (128510373): serum/glucocorticoid-regulated kinase 1 [K13302; EC 2.7.11.1]
* sgk2b (128514152): serum/glucocorticoid-regulated kinase 1 [K13302; EC 2.7.11.1]
* si:ch211-195b13.1 (128515797): serum/glucocorticoid-regulated kinase 1 [K13302; EC 2.7.11.1]
* slc7a5 (128531594): solute carrier family 7 (L-type amino acid transporter), member 5 [K13780]
* sec13 (128510977): protein transport protein SEC13 [K14004]
* seh1l (128518337): nucleoporin SEH1 [K14299]
* slc38a9 (128545597): solute carrier family 38 (sodium-coupled neutral amino acid transporter), member 9 [K14995]
* rnf152 (128513352): E3 ubiquitin-protein ligase RNF152 [K15705; EC 2.3.2.27]
* lpin1b (128510106): phosphatidate phosphatase LPIN [K15728; EC 3.1.3.4]
* lpin2 (128510971): phosphatidate phosphatase LPIN [K15728; EC 3.1.3.4]
* 128524328: phosphatidate phosphatase LPIN [K15728; EC 3.1.3.4]
* zgc:123305 (128526477): phosphatidate phosphatase LPIN [K15728; EC 3.1.3.4]
* lpin1a (128535705): phosphatidate phosphatase LPIN [K15728; EC 3.1.3.4]
* irs1 (128533296): insulin receptor substrate 1 [K16172]
* akt1s1 (128545107): proline-rich AKT1 substrate 1 [K16184]
* rraga (128532258): Ras-related GTP-binding protein A/B [K16185]
* rragcb (128512893): Ras-related GTP-binding protein C/D [K16186]
* rragca (128520679): Ras-related GTP-binding protein C/D [K16186]
* rragd (128536367): Ras-related GTP-binding protein C/D [K16186]
* stradb (128526083): STE20-related kinase adapter protein beta [K17532]
* prkcba (128506244): classical protein kinase C beta type [K19662; EC 2.7.11.13]
* prkcbb (128544355): classical protein kinase C beta type [K19662; EC 2.7.11.13]
* prkcg (128520512): classical protein kinase C gamma type [K19663; EC 2.7.11.13]
* 128515777: growth factor receptor-bound protein 10 [K20064]
* grb10b (128520081): growth factor receptor-bound protein 10 [K20064]
* sesn2 (128518486): sestrin 2 [K20394]
* tbc1d7 (128542361): TBC1 domain family member 7 [K20396]
* lamtor1 (128532644): ragulator complex protein LAMTOR1 [K20397]
* lamtor2 (128513861): ragulator complex protein LAMTOR2 [K20398]
* lamtor4 (128533879): ragulator complex protein LAMTOR4 [K20399]
* fnip1 (128507370): folliculin-interacting protein 1 [K20400]
* fnip2 (128508583): folliculin-interacting protein 2 [K20401]
* deptor (128520589): DEP domain-containing mTOR-interacting protein [K20402]
* tti1 (128510234): TELO2-interacting protein 1 [K20403]
* depdc5 (128505611): SEA/GATOR complex protein SEA1/DEPDC5 [K20404]
* nprl2 (128526173): nitrogen permease regulator 2 [K20405]
* nprl3 (128518830): nitrogen permease regulator 3 [K20406]
* mios (128514300): SEA/GATOR complex protein SEA4/MIOS [K20407]
* wdr24 (128520853): SEA/GATOR complex protein SEA2/WDR24 [K20408]
* wdr59 (128527897): SEA/GATOR complex protein SEA3/WDR59 [K20409]
* mapkap1 (128512281): target of rapamycin complex 2 subunit MAPKAP1/AVO1 [K20410]
* prr5l (128518039): proline-rich protein 5 [K20411]
* 128519129: proline-rich protein 5 [K20411]
* prr5a (128531886): proline-rich protein 5 [K20411]
* prr5b (128534410): proline-rich protein 5 [K20411]
* ulk1b (128507441): serine/threonine-protein kinase ULK1 [K21357; EC 2.7.11.1]
* ulk1a (128530549): serine/threonine-protein kinase ULK1 [K21357; EC 2.7.11.1]
* castor1 (128509801): cytosolic arginine sensor for mTORC1 subunit 1 [K23080]
* castor2 (128511859): cytosolic arginine sensor for mTORC1 subunit 2 [K23081]
